A KEGG organism pathway
Organism: Tripterygium wilfordii (thunder duke vine) (Eukaryotes > Plants > Eudicots > Bittersweet family)
Genes are placed on KEGG's reference pathway by orthology. The organism may not use every step.

Reactions
Cadaverine => 5-Aminopentanal. Cadaverine + H2O + Oxygen <=> 5-Aminopentanal + Ammonia + Hydrogen peroxide (R06740, EC 1.4.3.21). Catalysed by primary-amine oxidase: 119981033, 119985177, 119987324, 120000045, 120000913, 120004509, 120015214, 120015215, 120015727.
L-Phenylalanine <=> Phenylpyruvate. L-Phenylalanine + 2-Oxoglutarate <=> Phenylpyruvate + L-Glutamate (R00694, EC 2.6.1.1, 2.6.1.5, 2.6.1.9). Catalysed by aspartate aminotransferase, chloroplastic: 119993178, 119997355; tyrosine aminotransferase: 119981760, 119982006, 119990119, 120004586; histidinol-phosphate aminotransferase: 119992887, 119997570; aspartate aminotransferase, cytoplasmic: 119992582, 119992813, 119996230, 120005743; aspartate aminotransferase, mitochondrial: 119981724, 120012778.
N-Methylputrescine => 1-Methylpyrrolinium. N-Methylputrescine + Oxygen + H+ <=> 1-Methylpyrrolinium + Hydrogen peroxide + Ammonia (R04027, EC 1.4.3.21). Catalysed by primary-amine oxidase: 119981033, 119985177, 119987324, 120000045, 120000913, 120004509, 120015214, 120015215, 120015727.

The pathway described above: Tropane, piperidine and pyridine alkaloid biosynthesis - Tripterygium wilfordii (thunder duke vine)
KEGG pathway twl00960
Class: Metabolism > Biosynthesis of other secondary metabolites
